Metabolism of xenobiotics by cytochrome P450 in Aspergillus oryzae
Subsystem of panAsp_v2 (panAsp-GEM), a genome-scale metabolic model of Aspergillus oryzae. It holds 47 reactions and 7 genes.

1. naphthalene, NADPH:oxygen oxidoreductase (RH-hydroxylating or -epoxidizing) (OtherAsp_R07000), EC 1.14.14.1, 1.14.14.-
   NADPH + oxygen + Naphthalene -> H2O + NADP(+) + (1R,2S)-Naphthalene 1,2-oxide  (cytoplasm)
   Genes: cluster_3455
   Note: Added from OtherAsp via addRxnsAndMets()

2. 1,2-Dihydronaphthalene-1,2-diol dehydrogenase (OtherAsp_R07015), EC 1.3.1.20
   NADP(+) + 1,2-Dihydronaphthalene-1,2-diol -> NADPH + Naphthalene-1,2-diol  (cytoplasm)
   Genes: cluster_7047
   Note: Added from OtherAsp via addRxnsAndMets()

3. OtherAsp_R07009
   (1R,2S)-Naphthalene 1,2-oxide -> 1-Naphthol  (cytoplasm)
   Note: Added from OtherAsp via addRxnsAndMets()

4. OtherAsp_R07011
   (1R,2S)-Naphthalene 1,2-oxide -> 2-Naphthol  (cytoplasm)
   Note: Added from OtherAsp via addRxnsAndMets()

5. (1R,2S)-naphthalene 1,2-oxide hydrolase (OtherAsp_R07013_EXP_2), EC 3.3.2.9
   H2O + (1R,2S)-Naphthalene 1,2-oxide -> 1,2-Dihydronaphthalene-1,2-diol  (cytoplasm)
   Genes: cluster_13252
   Note: Added from OtherAsp via addRxnsAndMets()

6. Naphthalene, NADPH:oxygen oxidoreductase (RH-hydroxylating or -epoxidizing) (OtherAsp_R07001), EC 1.14.14.1, 1.14.14.-
   NADPH + oxygen + Naphthalene -> H2O + NADP(+) + (1S,2R)-Naphthalene 1,2-oxide  (cytoplasm)
   Genes: cluster_3455
   Note: Added from OtherAsp via addRxnsAndMets()

7. OtherAsp_R07010
   (1S,2R)-Naphthalene 1,2-oxide -> 1-Naphthol  (cytoplasm)
   Note: Added from OtherAsp via addRxnsAndMets()

8. OtherAsp_R07012
   (1S,2R)-Naphthalene 1,2-oxide -> 2-Naphthol  (cytoplasm)
   Note: Added from OtherAsp via addRxnsAndMets()

9. (1S,2R)-naphthalene 1,2-oxide hydrolase (OtherAsp_R07014_EXP_2), EC 3.3.2.9
   H2O + (1S,2R)-Naphthalene 1,2-oxide -> 1,2-Dihydronaphthalene-1,2-diol  (cytoplasm)
   Genes: cluster_13252
   Note: Added from OtherAsp via addRxnsAndMets()

10. 1-nitronaphthalene, NADPH:oxygen oxidoreductase (RH-hydroxylating or -epoxidizing) (OtherAsp_R07021), EC 1.14.14.1, 1.14.14.-
   NADPH + oxygen + 1-Nitronaphthalene -> H2O + NADP(+) + 1-Nitronaphthalene-7,8-oxide  (cytoplasm)
   Genes: cluster_3455
   Note: Added from OtherAsp via addRxnsAndMets()

11. 1-nitronaphthalene, NADPH:oxygen oxidoreductase (RH-hydroxylating or -epoxidizing) (OtherAsp_R07022), EC 1.14.14.1, 1.14.14.-
   NADPH + oxygen + 1-Nitronaphthalene -> H2O + NADP(+) + 1-Nitronaphthalene-5,6-oxide  (cytoplasm)
   Genes: cluster_3455
   Note: Added from OtherAsp via addRxnsAndMets()

12. 1-nitronaphthalene-5,6-oxide hydrolase (OtherAsp_R07027_EXP_2), EC 3.3.2.9
   H2O + 1-Nitronaphthalene-5,6-oxide -> 1-Nitro-5,6-dihydroxy-dihydronaphthalene  (cytoplasm)
   Genes: cluster_13252
   Note: Added from OtherAsp via addRxnsAndMets()

13. Benzpyrene, NADPH:oxygen oxidoreductase (RH-hydroxylating or -epoxidizing) (OtherAsp_R07079), EC 1.14.14.1, 1.14.14.-
   NADPH + oxygen + Benzo[a]pyrene -> H2O + NADP(+) + Benzo[a]pyrene-9,10-oxide  (cytoplasm)
   Genes: cluster_3455
   Note: Added from OtherAsp via addRxnsAndMets()

14. Benzpyrene,NADPH:oxygen oxidoreductase (RH-hydroxylating or -epoxidizing) (OtherAsp_R07080), EC 1.14.14.1, 1.14.14.-
   NADPH + oxygen + Benzo[a]pyrene -> H2O + NADP(+) + Benzo[a]pyrene-7,8-oxide  (cytoplasm)
   Genes: cluster_3455
   Note: Added from OtherAsp via addRxnsAndMets()

15. benzo[a]pyrene-7,8-oxide hydrolase (OtherAsp_R07082_EXP_2), EC 3.3.2.9
   H2O + Benzo[a]pyrene-7,8-oxide -> Benzo[a]pyrene-7,8-dihydrodiol  (cytoplasm)
   Genes: cluster_13252
   Note: Added from OtherAsp via addRxnsAndMets()

16. benzo[a]pyrene-7,8-diol, NADPH:oxygen oxidoreductase (RH-hydroxylating or -epoxidizing) (OtherAsp_R07085), EC 1.14.14.1, 1.14.14.-
   NADPH + oxygen + Benzo[a]pyrene-7,8-dihydrodiol -> H2O + NADP(+) + Benzo[a]pyrene-7,8-dihydrodiol-9,10-oxide  (cytoplasm)
   Genes: cluster_3455
   Note: Added from OtherAsp via addRxnsAndMets()

17. benzpyrene,NADPH:oxygen oxidoreductase (RH-hydroxylating or -epoxidizing) (OtherAsp_R07081), EC 1.14.14.1, 1.14.14.-
   NADPH + oxygen + Benzo[a]pyrene -> H2O + NADP(+) + Benzo[a]pyrene-4,5-oxide  (cytoplasm)
   Genes: cluster_3455
   Note: Added from OtherAsp via addRxnsAndMets()

18. 9-hydroxybenzo[a]pyrene, NADPH:oxygen oxidoreductase (RH-hydroxylating or -epoxidizing) (OtherAsp_R07087), EC 1.14.14.1, 1.14.14.-
   NADPH + oxygen + 9-Hydroxybenzo[a]pyrene -> H2O + NADP(+) + 9-Hydroxybenzo[a]pyrene-4,5-oxide  (cytoplasm)
   Genes: cluster_3455
   Note: Added from OtherAsp via addRxnsAndMets()

19. trichloroethene, NADPH:oxygen oxidoreductase (RH-hydroxylating or -epoxidizing) (OtherAsp_R07098), EC 1.14.13.25, 1.14.14.1, 1.14.14.-
   NADPH + oxygen + Trichloroethene -> H2O + NADP(+) + TCE epoxide  (cytoplasm)
   Genes: cluster_3455
   Note: Added from OtherAsp via addRxnsAndMets()

20. trichloroethene, NADPH:oxygen oxidoreductase (RH-hydroxylating or -epoxidizing) (OtherAsp_R07099), EC 1.14.14.1, 1.14.14.-
   NADPH + oxygen + Trichloroethene -> H2O + NADP(+) + Chloral  (cytoplasm)
   Genes: cluster_3455
   Note: Added from OtherAsp via addRxnsAndMets()

21. trichloroethanol:NAD+ oxidoreductase (OtherAsp_R07105), EC 1.1.1.1
   NADH + Chloral hydrate -> H2O + NAD(+) + Trichloroethanol  (cytoplasm)
   Genes: cluster_10793 or cluster_13203
   Note: Added from OtherAsp via addRxnsAndMets()

22. OtherAsp_R09412
   Aflatoxin B1 dialdehyde -> 1,2,3,4-Tetrahydro-alpha,7-dihydroxy-beta-(hydroxymethyl)-9-methoxy-3,4-dioxocyclopenta[c][1]benzopyran-6-propanal  (cytoplasm)
   Genes: cluster_12725
   Note: Added from OtherAsp via addRxnsAndMets()

23. OtherAsp_R09414
   1,2,3,4-Tetrahydro-alpha,7-dihydroxy-beta-(hydroxymethyl)-9-methoxy-3,4-dioxocyclopenta[c][1]benzopyran-6-propanal -> 6-[2,3-Dihydroxy-1-(hydroxymethyl)propyl]-1,2-dihydro-7-hydroxy-9-methoxy-cyclopenta[c][1]benzopyran-3,4-dione  (cytoplasm)
   Genes: cluster_12725
   Note: Added from OtherAsp via addRxnsAndMets()

24. OtherAsp_R09413
   Aflatoxin B1 dialdehyde -> alpha-(1,2-Dihydroxyethyl)-1,2,3,4-tetrahydro-7-hydroxy-9-methoxy-3,4-dioxocyclopenta[c][1]benzopyran-6-acetaldehyde  (cytoplasm)
   Genes: cluster_12725
   Note: Added from OtherAsp via addRxnsAndMets()

25. OtherAsp_R09415
   alpha-(1,2-Dihydroxyethyl)-1,2,3,4-tetrahydro-7-hydroxy-9-methoxy-3,4-dioxocyclopenta[c][1]benzopyran-6-acetaldehyde -> 6-[2,3-Dihydroxy-1-(hydroxymethyl)propyl]-1,2-dihydro-7-hydroxy-9-methoxy-cyclopenta[c][1]benzopyran-3,4-dione  (cytoplasm)
   Genes: cluster_12725
   Note: Added from OtherAsp via addRxnsAndMets()

26. carbonyl reductase (OtherAsp_R09420), EC 1.1.1.146, 1.1.1.184, 1.3.1.20
   NADPH + 4-(N-Nitrosomethylamino)-1-(3-pyridyl)-1-butanone -> NADP(+) + 4-(Methylnitrosamino)-1-(3-pyridyl)-1-butanol  (cytoplasm)
   Genes: cluster_7047
   Note: Added from OtherAsp via addRxnsAndMets()

27. OtherAsp_R09423, EC 1.14.14.1, 1.14.14.-
   NADPH + oxygen + 4-(N-Nitrosomethylamino)-1-(3-pyridyl)-1-butanone -> H2O + NADP(+) + 4-Hydroxy-4-(methylnitrosoamino)-1-(3-pyridinyl)-1-butanone  (cytoplasm)
   Genes: cluster_3455
   Note: Added from OtherAsp via addRxnsAndMets()

28. OtherAsp_R09433
   4-Hydroxy-4-(methylnitrosoamino)-1-(3-pyridinyl)-1-butanone -> 4-Oxo-1-(3-pyridyl)-1-butanone + N-Nitrosomethanamine  (cytoplasm)
   Note: Added from OtherAsp via addRxnsAndMets()

29. OtherAsp_R09442, EC 1.14.14.1
   NADPH + oxygen + 7,12-Dimethylbenz[a]anthracene -> H2O + NADP(+) + 7,12-Dimethylbenz[a]anthracene 5,6-oxide  (cytoplasm)
   Genes: cluster_3455
   Note: Added from OtherAsp via addRxnsAndMets()

30. microsomal epoxide hydrolase (OtherAsp_R09443_EXP_2), EC 3.3.2.9
   H2O + 7,12-Dimethylbenz[a]anthracene 5,6-oxide -> trans-5,6-Dihydro-5,6-dihydroxy-7,12-dimethylbenz[a]anthracene  (cytoplasm)
   Genes: cluster_13252
   Note: Added from OtherAsp via addRxnsAndMets()

31. OtherAsp_R09431
   4-[(Hydroxymethyl)nitrosoamino]-1-(3-pyridinyl)-1-butanone -> formaldehyde + 4-(Nitrosoamino)-1-(3-pyridinyl)-1-butanone  (cytoplasm)
   Note: Added from OtherAsp via addRxnsAndMets()

32. OtherAsp_R09432
   alpha-[3-[(Hydroxymethyl)nitrosoamino]propyl]-3-pyridinemethanol -> formaldehyde + alpha-[3-(Nitrosoamino)propyl]-3-pyridinemethanol  (cytoplasm)
   Note: Added from OtherAsp via addRxnsAndMets()

33. OtherAsp_R09434
   1-(Methylnitrosoamino)-4-(3-pyridinyl)-1,4-butanediol -> N-Nitrosomethanamine + 5-(3-Pyridyl)-2-hydroxytetrahydrofuran  (cytoplasm)
   Note: Added from OtherAsp via addRxnsAndMets()

34. bromobenzene-3,4-oxide hydrolase (OtherAsp_R07071_EXP_2), EC 3.3.2.9
   H2O + Bromobenzene-3,4-oxide -> Bromobenzene-3,4-dihydrodiol  (cytoplasm)
   Genes: cluster_13252
   Note: Added from OtherAsp via addRxnsAndMets()

35. bromobenzene-2,3-oxide hydrolase (OtherAsp_R07072_EXP_2), EC 3.3.2.9
   H2O + Bromobenzene-2,3-oxide -> Bromobenzene-2,3-dihydrodiol  (cytoplasm)
   Genes: cluster_13252
   Note: Added from OtherAsp via addRxnsAndMets()

36. epoxide hydrolase (OtherAsp_R09410_EXP_2), EC 3.3.2.9
   H2O + Aflatoxin B1-exo-8,9-epoxide -> Aflatoxin B1 diol  (cytoplasm)
   Genes: cluster_13252
   Note: Added from OtherAsp via addRxnsAndMets()

37. microsomal epoxide hydrolase (OtherAsp_R09417_EXP_2), EC 3.3.2.9
   H2O + 1a,11b-Dihydro-4,9-dimethylbenz[a]anthra[3,4-b]oxirene -> trans-3,4-Dihydro-3,4-dihydroxy-7,12-dimethylbenz[a]anthracene  (cytoplasm)
   Genes: cluster_13252
   Note: Added from OtherAsp via addRxnsAndMets()

38. OtherAsp_R09418, EC 1.14.14.1
   NADPH + oxygen + trans-3,4-Dihydro-3,4-dihydroxy-7,12-dimethylbenz[a]anthracene -> H2O + NADP(+) + (1aalpha,2beta,3alpha,11calpha)-1a,2,3,11c-Tetrahydro-6,11-dimethylbenzo[6,7]phenanthro[3,4-b]oxirene-2,3-diol  (cytoplasm)
   Genes: cluster_3455
   Note: Added from OtherAsp via addRxnsAndMets()

39. (1R,2S)-naphthalene 1,2-oxide hydrolase (OtherAsp_R07013_EXP_1_Extracellular), EC 3.3.2.9
   H2O + (1R,2S)-Naphthalene 1,2-oxide -> 1,2-Dihydronaphthalene-1,2-diol  (extracellular)
   Genes: cluster_10196
   Note: Added from OtherAsp via addRxnsAndMets()

40. (1S,2R)-naphthalene 1,2-oxide hydrolase (OtherAsp_R07014_EXP_1_Extracellular), EC 3.3.2.9
   H2O + (1S,2R)-Naphthalene 1,2-oxide -> 1,2-Dihydronaphthalene-1,2-diol  (extracellular)
   Genes: cluster_10196
   Note: Added from OtherAsp via addRxnsAndMets()

41. 1-nitronaphthalene-5,6-oxide hydrolase (OtherAsp_R07027_EXP_1_Extracellular), EC 3.3.2.9
   H2O + 1-Nitronaphthalene-5,6-oxide -> 1-Nitro-5,6-dihydroxy-dihydronaphthalene  (extracellular)
   Genes: cluster_10196
   Note: Added from OtherAsp via addRxnsAndMets()

42. bromobenzene-3,4-oxide hydrolase (OtherAsp_R07071_EXP_1_Extracellular), EC 3.3.2.9
   H2O + Bromobenzene-3,4-oxide -> Bromobenzene-3,4-dihydrodiol  (extracellular)
   Genes: cluster_10196
   Note: Added from OtherAsp via addRxnsAndMets()

43. bromobenzene-2,3-oxide hydrolase (OtherAsp_R07072_EXP_1_Extracellular), EC 3.3.2.9
   H2O + Bromobenzene-2,3-oxide -> Bromobenzene-2,3-dihydrodiol  (extracellular)
   Genes: cluster_10196
   Note: Added from OtherAsp via addRxnsAndMets()

44. benzo[a]pyrene-7,8-oxide hydrolase (OtherAsp_R07082_EXP_1_Extracellular), EC 3.3.2.9
   H2O + Benzo[a]pyrene-7,8-oxide -> Benzo[a]pyrene-7,8-dihydrodiol  (extracellular)
   Genes: cluster_10196
   Note: Added from OtherAsp via addRxnsAndMets()

45. epoxide hydrolase (OtherAsp_R09410_EXP_1_Extracellular), EC 3.3.2.9
   H2O + Aflatoxin B1-exo-8,9-epoxide -> Aflatoxin B1 diol  (extracellular)
   Genes: cluster_10196
   Note: Added from OtherAsp via addRxnsAndMets()

46. microsomal epoxide hydrolase (OtherAsp_R09417_EXP_1_Extracellular), EC 3.3.2.9
   H2O + 1a,11b-Dihydro-4,9-dimethylbenz[a]anthra[3,4-b]oxirene -> trans-3,4-Dihydro-3,4-dihydroxy-7,12-dimethylbenz[a]anthracene  (extracellular)
   Genes: cluster_10196
   Note: Added from OtherAsp via addRxnsAndMets()

47. microsomal epoxide hydrolase (OtherAsp_R09443_EXP_1_Extracellular), EC 3.3.2.9
   H2O + 7,12-Dimethylbenz[a]anthracene 5,6-oxide -> trans-5,6-Dihydro-5,6-dihydroxy-7,12-dimethylbenz[a]anthracene  (extracellular)
   Genes: cluster_10196
   Note: Added from OtherAsp via addRxnsAndMets()